One subsystem of AGORA2 Dialister succinatiphilus YIT 11850, a genome-scale metabolic model of Dialister succinatiphilus YIT 11850, version 2.01: 5 reactions and 6 genes.

reaction | equation | compartment | EC | gene rule | PMID
fumarate reductase | Fumarate + Ubiquinol-8 -> Ubiquinone-8 + Succinate | cytosol | 1.3.99.1 | - | -
succinyl-CoA synthetase (ADP-forming) | ATP + Coenzyme A + Succinate <-> ADP + hydrogenphosphate + Succinyl-CoA | cytosol | 6.2.1.5 | 742743.3.1420_21.peg or 742743.3.1421_20.peg | -
2-oxoglutarate synthase (rev) | Carbon dioxide + Reduced ferredoxin + Succinyl-CoA <-> 2-Oxoglutarate + Coenzyme A + Oxidized ferredoxin + proton | cytosol | 1.2.7.3 | 742743.3.1317_14.peg or 742743.3.1318_15.peg | -
Fumarase | Fumarate + Water <-> L-malate | cytosol | 4.2.1.2 | 742743.3.853_36.peg | -
ITP oxaloacetate carboxy lyase adding ITP phosphoenolpyruvate forming, irreversible | ITP(3-) + Oxaloacetate -> Carbon dioxide + IDP(3-) + Phosphoenolpyruvate | cytosol | - | g.27482.CDS.319 | -

Subsystem: Citric acid cycle